Organism: Panicum hallii
Source: MapMan bin assignment (PLAZA 5.0)

ATPase component (1):
Pahal.3G414800

Component (1):
Pahal.9G607700

MapMan bin: Cell cycle organisation > mitosis and meiosis > meiotic recombination > meiotic crossover > FIGL1-FLIP meiotic crossover regulator complex
Identifier: 13.3.5.5.5
Parent bin: Cell cycle organisation > mitosis and meiosis > meiotic recombination > meiotic crossover
Child terms with annotated genes: Cell cycle organisation > mitosis and meiosis > meiotic recombination > meiotic crossover > FIGL1-FLIP meiotic crossover regulator complex > ATPase component FIGL1 (1); Cell cycle organisation > mitosis and meiosis > meiotic recombination > meiotic crossover > FIGL1-FLIP meiotic crossover regulator complex > component FLIP (1)
